Multi-process regulation
Ostreococcus lucimarinus, MapMan bin assignment (Mercator4 X4, Ensembl Plants 39)

Identifier: 27
Child terms with annotated genes: Multi-process regulation > circadian clock (3); Multi-process regulation > TOR signalling pathway (4); Multi-process regulation > SnRK1 metabolic regulator system (3); Multi-process regulation > programmed cell death (1)

Multi-process regulation > circadian clock (3):
- OSTLU_39211 (predicted protein)
- OSTLU_4809 (predicted protein)
- OSTLU_49403 (hypothetical protein)

Multi-process regulation > TOR signalling pathway (4):
OSTLU_19336, OSTLU_31696, OSTLU_32128, OSTLU_41144

Multi-process regulation > SnRK1 metabolic regulator system (3):
OSTLU_12650, OSTLU_19706, OSTLU_33884

Multi-process regulation > programmed cell death (1):
OSTLU_29103
